Organism: Falsihalocynthiibacter arcticus PAMC 20958, genome GCF_000812665.2 (Alphaproteobacteria); 10 of 14 orthologous groups of one pathway present.

- GlnS, Glutamyl-tRNA synthetase (COG0008; EC 6.1.1.17): RC74_RS01550 (WP_039004461.1, 440 aa), RC74_RS15345 (WP_039002129.1, 465 aa), RC74_RS17195 (WP_039003599.1, 293 aa)
  tRNA(Glu) + L-glutamate + ATP = L-glutamyl-tRNA(Glu) + AMP + diphosphate
- HemB, Delta-aminolevulinic acid dehydratase (porphobilinogen synthase) (COG0113; EC 4.2.1.24): RC74_RS16785 (WP_039003559.1, 333 aa)
  2 5-aminolevulinate = porphobilinogen + 2 H2O + H(+)
- HemC, Porphobilinogen deaminase (COG0181; EC 2.5.1.61): RC74_RS08760 (WP_039001906.1, 315 aa)
  4 porphobilinogen + H2O = hydroxymethylbilane + 4 NH4(+)
- HemD, Uroporphyrinogen-III synthase (COG1587; EC 4.2.1.75): RC74_RS05670 (WP_236940034.1, 290 aa)
  hydroxymethylbilane = uroporphyrinogen III + H2O
- HemE, Uroporphyrinogen-III decarboxylase (COG0407; EC 4.1.1.37): RC74_RS08755 (WP_039001905.1, 343 aa)
  uroporphyrinogen III + 4 H(+) = coproporphyrinogen III + 4 CO2
- HemF, Coproporphyrinogen III oxidase, oxygen-dependent (COG0408; EC 1.3.3.3): RC74_RS08750 (WP_039001904.1, 297 aa)
  coproporphyrinogen III + O2 + 2 H(+) = protoporphyrinogen IX + 2 CO2 + 2 H2O
- HemN, Coproporphyrinogen III oxidase, SAM-dependent (COG0635; EC 1.3.98.3): RC74_RS05895 (WP_039002863.1, 386 aa), RC74_RS08670 (WP_039001889.1, 451 aa)
  coproporphyrinogen III + 2 S-adenosyl-L-methionine = protoporphyrinogen IX + 2 5'-deoxyadenosine + 2 L-methionine + 2 CO2
- HemJ, Protoporphyrinogen oxidase HemJ (COG1981; EC 1.3.99.-): RC74_RS05855 (WP_039002874.1, 150 aa)
- HemH, Protoheme ferro-lyase (ferrochelatase) (COG0276; EC 4.99.1.1): RC74_RS06015 (WP_039002838.1, 342 aa)
- CysG2, Siroheme synthase (precorrin-2 oxidase/ferrochelatase domain) (COG1648; EC 1.3.1.76): RC74_RS01520 (WP_052275128.1, 333 aa)
  precorrin-2 + NAD(+) = sirohydrochlorin + NADH + 2 H(+)
Not found in this genome: HemA (COG0373), HemL (COG0001), FldA (COG0716), HemY (COG1232)

Pathway or system: Heme biosynthesis.
